Organism: Stenotrophomonas maltophilia K279a, genome GCF_000072485.1 (Gammaproteobacteria); 1 of 1 orthologous groups of one pathway present.

- Eda, 2-keto-3-deoxy-6-phosphogluconate aldolase (COG0800; EC 4.1.2.14): SMLT_RS00310 (WP_012478675.1, 212 aa), SMLT_RS08635 (WP_005409068.1, 219 aa)

Pathway or system: Entner-Doudoroff pathway.
